Alanine, aspartate and glutamate metabolism - Planococcus versutus
KEGG pathway pll00250
Organism: Planococcus versutus (Prokaryotes > Bacteria > Bacilli > Planococcus)
Genes are placed on KEGG's reference pathway by orthology. The organism may not use every step.
Class: Metabolism > Amino acid metabolism

Reactions:
- Succinate semialdehyde => Succinate. Succinate semialdehyde + NAD+ + H2O <=> Succinate + NADH + H+ (R00713, EC 1.2.1.16). Catalysed by succinate-semialdehyde dehydrogenase / glutarate-semialdehyde dehydrogenase: gabD (I858_011970).
- Succinate semialdehyde => Succinate. Succinate semialdehyde + NADP+ + H2O <=> Succinate + NADPH + H+ (R00714, EC 1.2.1.16, 1.2.1.79). Catalysed by succinate-semialdehyde dehydrogenase / glutarate-semialdehyde dehydrogenase: gabD.
- L-Glutamate <=> Ammonia + 2-Oxoglutarate. L-Glutamate + NAD+ + H2O <=> 2-Oxoglutarate + Ammonia + NADH + H+ (R00243, EC 1.4.1.2, 1.4.1.3). Catalysed by glutamate dehydrogenase: I858_002105; glutamate dehydrogenase (NAD(P)+): I858_006020.
- L-Glutamate <=> Ammonia + 2-Oxoglutarate. L-Glutamate + NADP+ + H2O <=> 2-Oxoglutarate + Ammonia + NADPH + H+ (R00248, EC 1.4.1.3, 1.4.1.4). Catalysed by glutamate dehydrogenase (NAD(P)+): I858_006020; glutamate dehydrogenase (NADP+): I858_003905.
- L-Glutamate => L-Glutamine. ATP + L-Glutamate + Ammonia <=> ADP + Orthophosphate + L-Glutamine (R00253, EC 6.3.1.2). Catalysed by glutamine synthetase: I858_013595.
- L-Glutamine => Ammonia + L-Glutamate. L-Glutamine + H2O <=> L-Glutamate + Ammonia (R00256, EC 3.5.1.2, 6.3.5.5). Catalysed by glutaminase: I858_010095; carbamoyl-phosphate synthase large subunit: I858_013060; carbamoyl-phosphate synthase small subunit: I858_013055; phosphoribosylformylglycinamidine synthase subunit PurQ / glutaminase: I858_003435.
- L-Glutamine => Carbamoyl phosphate. 2 ATP + L-Glutamine + HCO3- + H2O <=> 2 ADP + Orthophosphate + L-Glutamate + Carbamoyl phosphate (R00575, EC 6.3.5.5). Catalysed by carbamoyl-phosphate synthase large subunit: I858_013060; carbamoyl-phosphate synthase small subunit: I858_013055.
- 2-Oxoglutaramate => 2-Oxoglutarate. 2-Oxoglutaramate + H2O <=> 2-Oxoglutarate + Ammonia (R00269, EC 3.5.1.3). Catalysed by omega-amidase: I858_009520.
- L-Glutamine => D-Glucosamine 6-phosphate. L-Glutamine + D-Fructose 6-phosphate <=> L-Glutamate + D-Glucosamine 6-phosphate (R00768, EC 2.6.1.16). Catalysed by glutamine---fructose-6-phosphate transaminase (isomerizing): I858_006905.
- L-Glutamine => 5-Phosphoribosylamine. 5-Phosphoribosylamine + Diphosphate + L-Glutamate <=> L-Glutamine + 5-Phospho-alpha-D-ribose 1-diphosphate + H2O (R01072, EC 2.4.2.14). Catalysed by amidophosphoribosyltransferase: I858_003425.
- (S)-1-Pyrroline-5-carboxylate <=> L-Glutamate. (S)-1-Pyrroline-5-carboxylate + NAD+ + 2 H2O <=> L-Glutamate + NADH + H+ (R00707, EC 1.2.1.88). Catalysed by 1-pyrroline-5-carboxylate dehydrogenase: I858_002115.
- (S)-1-Pyrroline-5-carboxylate <=> L-Glutamate. (S)-1-Pyrroline-5-carboxylate + NADP+ + 2 H2O <=> L-Glutamate + NADPH + H+ (R00708, EC 1.2.1.88). Catalysed by 1-pyrroline-5-carboxylate dehydrogenase: I858_002115.
- Pyruvate => L-Alanine. L-Alanine + NAD+ + H2O <=> Pyruvate + Ammonia + NADH + H+ (R00396, EC 1.4.1.1). Catalysed by alanine dehydrogenase: I858_000110.
- 2-Oxosuccinamate => Oxaloacetate. 2-Oxosuccinamate + H2O <=> Oxaloacetate + Ammonia (R00348, EC 3.5.1.3). Catalysed by omega-amidase: I858_009520.
- L-Aspartate <=> Oxaloacetate. L-Aspartate + 2-Oxoglutarate <=> Oxaloacetate + L-Glutamate (R00355, EC 2.6.1.1). Catalysed by aspartate aminotransferase: I858_014100.
- L-Asparagine => L-Aspartate. L-Asparagine + H2O <=> L-Aspartate + Ammonia (R00485, EC 3.5.1.1). Catalysed by L-asparaginase: I858_013890.
- L-Aspartate => N6-(1,2-Dicarboxyethyl)-AMP. GTP + IMP + L-Aspartate <=> GDP + Orthophosphate + N6-(1,2-Dicarboxyethyl)-AMP (R01135, EC 6.3.4.4). Catalysed by adenylosuccinate synthase: I858_007935.
- N6-(1,2-Dicarboxyethyl)-AMP => Fumarate. N6-(1,2-Dicarboxyethyl)-AMP <=> Fumarate + AMP (R01083, EC 4.3.2.2). Catalysed by adenylosuccinate lyase: I858_003450.
- L-Aspartate => N-Carbamoyl-L-aspartate. Carbamoyl phosphate + L-Aspartate <=> Orthophosphate + N-Carbamoyl-L-aspartate (R01397, EC 2.1.3.2). Catalysed by aspartate carbamoyltransferase catalytic subunit: I858_013045.
- L-Aspartate => N-(L-Arginino)succinate. ATP + L-Citrulline + L-Aspartate <=> AMP + Diphosphate + N-(L-Arginino)succinate (R01954, EC 6.3.4.5). Catalysed by argininosuccinate synthase: I858_015535.
- N-(L-Arginino)succinate => Fumarate. N-(L-Arginino)succinate <=> Fumarate + L-Arginine (R01086, EC 4.3.2.1). Catalysed by argininosuccinate lyase: I858_015540.
